Thiamine diphosphate biosynthesis in Secundilactobacillus collinoides

Class: Cofactor biosynthesis. Proteins placed by automatic annotation (unreviewed entries).

Sub-pathway: 4-methyl-5-(2-phosphoethyl)-thiazole from 5-(2-hydroxyethyl)-4-methylthiazole
Step 1 of 1: hydroxyethylthiazole kinase (EC 2.7.1.50). Genes: thiM (TY91_12540, A0A166G9P2)
  5-(2-hydroxyethyl)-4-methylthiazole + ATP = 4-methyl-5-(2-phosphooxyethyl)-thiazole + ADP + H(+) [RHEA:24212]

Sub-pathway: thiamine phosphate from 4-amino-2-methyl-5-diphosphomethylpyrimidine and 4-methyl-5-(2-phosphoethyl)-thiazole
Step 1 of 1: thiamine phosphate synthase (EC 2.5.1.3). Genes: thiE (TY91_04545, A0A161V779)
  2-[(2R,5Z)-2-carboxy-4-methylthiazol-5(2H)-ylidene]ethyl phosphate + 4-amino-2-methyl-5-(diphosphooxymethyl)pyrimidine + 2 H(+) = thiamine phosphate + CO2 + diphosphate [RHEA:47844]
  4-methyl-5-(2-phosphooxyethyl)-thiazole + 4-amino-2-methyl-5-(diphosphooxymethyl)pyrimidine + H(+) = thiamine phosphate + diphosphate [RHEA:22328]
  2-(2-carboxy-4-methylthiazol-5-yl)ethyl phosphate + 4-amino-2-methyl-5-(diphosphooxymethyl)pyrimidine + 2 H(+) = thiamine phosphate + CO2 + diphosphate [RHEA:47848]
Step 1 of 1: thiamine phosphate synthase (EC 2.5.1.3). Genes: thiE (TY91_12530, A0A166G9M5)
  2-[(2R,5Z)-2-carboxy-4-methylthiazol-5(2H)-ylidene]ethyl phosphate + 4-amino-2-methyl-5-(diphosphooxymethyl)pyrimidine + 2 H(+) = thiamine phosphate + CO2 + diphosphate [RHEA:47844]
  2-(2-carboxy-4-methylthiazol-5-yl)ethyl phosphate + 4-amino-2-methyl-5-(diphosphooxymethyl)pyrimidine + 2 H(+) = thiamine phosphate + CO2 + diphosphate [RHEA:47848]
  4-methyl-5-(2-phosphooxyethyl)-thiazole + 4-amino-2-methyl-5-(diphosphooxymethyl)pyrimidine + H(+) = thiamine phosphate + diphosphate [RHEA:22328]

Not placed at a step:
Member: tRNA uracil 4-sulfurtransferase (EC 2.8.1.4). Genes: thiI (TY91_08605, A0A166GTT1)
  [ThiI sulfur-carrier protein]-S-sulfanyl-L-cysteine + a uridine in tRNA + 2 reduced [2Fe-2S]-[ferredoxin] + ATP + H(+) = [ThiI sulfur-carrier protein]-L-cysteine + a 4-thiouridine in tRNA + 2 oxidized [2Fe-2S]-[ferredoxin] + AMP + diphosphate [RHEA:24176]
  [ThiS sulfur-carrier protein]-C-terminal Gly-Gly-AMP + S-sulfanyl-L-cysteinyl-[cysteine desulfurase] + AH2 = [ThiS sulfur-carrier protein]-C-terminal-Gly-aminoethanethioate + L-cysteinyl-[cysteine desulfurase] + A + AMP + 2 H(+) [RHEA:43340]
Member: thiazole synthase (EC 2.8.1.10). Genes: thiG (TY91_04530, A0A166HE23)
  [ThiS sulfur-carrier protein]-C-terminal-Gly-aminoethanethioate + 2-iminoacetate + 1-deoxy-D-xylulose 5-phosphate = [ThiS sulfur-carrier protein]-C-terminal Gly-Gly + 2-[(2R,5Z)-2-carboxy-4-methylthiazol-5(2H)-ylidene]ethyl phosphate + 2 H2O + H(+) [RHEA:26297]
Member: aminopyrimidine aminohydrolase (EC 3.5.99.2). Genes: TY91_02785 (A0A161XWR4)
  4-amino-5-aminomethyl-2-methylpyrimidine + H2O = 4-amino-5-hydroxymethyl-2-methylpyrimidine + NH4(+) [RHEA:31799]
  thiamine + H2O = 5-(2-hydroxyethyl)-4-methylthiazole + 4-amino-5-hydroxymethyl-2-methylpyrimidine + H(+) [RHEA:17509]
